# Galactose Metabolism (SMP0412489)

Organism: Escherichia coli 536
Category: Metabolite Pathway / Metabolic

## Summary
Galactose can be synthesized through two pathways: melibiose degradation involving an alpha galactosidase and lactose degradation involving a beta galactosidase. Melibiose is first transported inside the cell through the melibiose:Li+/Na+/H+ symporter. Once inside the cell, melibiose is degraded through alpha galactosidase into an alpha-D-galactose and a beta-D-glucose. The beta-D-glucose is phosphorylated by a glucokinase to produce a beta-D-glucose-6-phosphate which can spontaneously be turned into a alpha D glucose 6 phosphate. This alpha D-glucose-6-phosphate is metabolized into a glucose -1-phosphate through a phosphoglucomutase-1. The glucose -1-phosphate is transformed into a uridine diphosphate glucose through UTP--glucose-1-phosphate uridylyltransferase. The product, uridine diphosphate glucose, can undergo a reversible reaction in which it can be turned into uridine diphosphategalactose through an UDP-glucose 4-epimerase. Galactose can also be produced by lactose degradation involving a lactose permease to uptake lactose from the environment and a beta-galactosidase to turn lactose into Beta-D-galactose. Beta-D-galactose can also be uptaken from the environment through a galactose proton symporter. Galactose is degraded through the following process: Beta-D-galactose is introduced into the cytoplasm through a galactose proton symporter, or it can be synthesized from an alpha lactose that is introduced into the cytoplasm through a lactose permease. Alpha lactose interacts with water through a beta-galactosidase resulting in a beta-D-glucose and beta-D-galactose. Beta-D-galactose is isomerized into D-galactose. D-Galactose undergoes phosphorylation through a galactokinase, hence producing galactose 1 phosphate. On the other side of the pathway, a gluose-1-phosphate (product of the interaction of alpha-D-glucose 6-phosphate with a phosphoglucomutase resulting in a alpha-D-glucose-1-phosphate, an isomer of Glucose 1-phosphate, or an isomer of Beta-D-glucose 1-phosphate) interacts with UTP and a hydrogen ion in order to produce a uridine diphosphate glucose. This is followed by the interaction of galactose-1-phosphate with an established amount of uridine diphosphate glucose through a galactose-1-phosphate uridylyltransferase, which in turn output a glucose-1-phosphate and a uridine diphosphate galactose. The glucose -1-phosphate is transformed into a uridine diphosphate glucose through UTP--glucose-1-phosphate uridylyltransferase. The product, uridine diphosphate glucose, can undergo a reversible reaction in which it can be turned into uridine diphosphategalactose through an UDP-glucose 4-epimerase, and so the cycle can keep going as long as more lactose or galactose is imported into the cell

## Reactions among these elements
1. α-Lactose + Water => 2 D-Galactose; enzyme: Beta-galactosidase
2. Melibiose + Water => D-Galactose + β-D-Glucose; enzyme: alpha-galactosidase
3. β-D-Glucose + Adenosine triphosphate => β-D-Glucose 6-phosphate + Adenosine diphosphate; enzyme: Glucokinase, glucokinase
4. β-D-Glucose 6-phosphate <=> Glucose 6-phosphate; enzyme: Glucose-6-phosphate isomerase, Aldose 1-epimerase, glucose-6-phosphate isomerase, putative aldose 1-epimerase
5. α-D-Glucose <=> β-D-Glucose; enzyme: Aldose 1-epimerase
6. β-D-glucose 1-phosphate => α-D-glucose-1-phosphate
7. Uridine diphosphategalactose => Uridine diphosphate glucose; enzyme: UDP-glucose 4-epimerase, galactose-1-phosphate uridylyltransferase, Galactose-1-phosphate uridylyltransferase
8. Galactose 1-phosphate + Uridine diphosphate glucose => Uridine diphosphategalactose + α-D-glucose-1-phosphate; enzyme: galactose-1-phosphate uridylyltransferase

## Compounds and other labels in the diagram
D-Galactose; Galactose 1-phosphate; Gluconeogenesis; Glucose 6-phosphate; Hydrogen Ion; L-Malic acid; Lactose permease; Lithium; Melibiose; Uridine diphosphategalactose; Uridine diphosphate glucose; Uridine triphosphate; α-D-Glucose; α-D-glucose-1-phosphate; α-Lactose; β-D-Galactose; β-D-Glucose; β-D-glucose 1-phosphate; β-D-Glucose 6-phosphate

## References
PMID 3158881, PMID 8905232, PMID 9278503, PMID 6313347, PMID 17126292, PMID 9097039, PMID 16738553, PMID 1530890